A KEGG organism pathway
Organism: Rhodovulum sp. P5 (Prokaryotes > Bacteria > Alphaproteobacteria > Rhodovulum)
Projected from a reference pathway through KEGG orthologs, so not all of it need apply to this organism.

## Reactions
* trans-Hexadec-2-enoyl-CoA <=> (S)-3-Hydroxyhexadecanoyl-CoA. (S)-3-Hydroxyhexadecanoyl-CoA <=> trans-Hexadec-2-enoyl-CoA + H2O (R04738, EC 4.2.1.17). Catalysed by 3-hydroxyacyl-CoA dehydrogenase / enoyl-CoA hydratase / 3-hydroxybutyryl-CoA epimerase: RGUI_0920.
* (S)-3-Hydroxyhexadecanoyl-CoA <=> 3-Oxopalmitoyl-CoA. (S)-3-Hydroxyhexadecanoyl-CoA + NAD+ <=> 3-Oxopalmitoyl-CoA + NADH + H+ (R04737, EC 1.1.1.35). Catalysed by 3-hydroxyacyl-CoA dehydrogenase / enoyl-CoA hydratase / 3-hydroxybutyryl-CoA epimerase: RGUI_0920; 3-hydroxyacyl-CoA dehydrogenase: RGUI_0224.
* trans-Tetradec-2-enoyl-CoA <=> (S)-3-Hydroxytetradecanoyl-CoA. (S)-3-Hydroxytetradecanoyl-CoA <=> trans-Tetradec-2-enoyl-CoA + H2O (R04740, EC 4.2.1.17). Catalysed by 3-hydroxyacyl-CoA dehydrogenase / enoyl-CoA hydratase / 3-hydroxybutyryl-CoA epimerase: RGUI_0920.
* (S)-3-Hydroxytetradecanoyl-CoA <=> 3-Oxotetradecanoyl-CoA. (S)-3-Hydroxytetradecanoyl-CoA + NAD+ <=> 3-Oxotetradecanoyl-CoA + NADH (R04739, EC 1.1.1.35). Catalysed by 3-hydroxyacyl-CoA dehydrogenase / enoyl-CoA hydratase / 3-hydroxybutyryl-CoA epimerase: RGUI_0920; 3-hydroxyacyl-CoA dehydrogenase: RGUI_0224.
* 2-trans-Dodecenoyl-CoA <=> (S)-3-Hydroxydodecanoyl-CoA. (S)-3-Hydroxydodecanoyl-CoA <=> 2-trans-Dodecenoyl-CoA + H2O (R04170, EC 4.2.1.17). Catalysed by 3-hydroxyacyl-CoA dehydrogenase / enoyl-CoA hydratase / 3-hydroxybutyryl-CoA epimerase: RGUI_0920.
* (S)-3-Hydroxydodecanoyl-CoA <=> 3-Oxododecanoyl-CoA. (S)-3-Hydroxydodecanoyl-CoA + NAD+ <=> 3-Oxododecanoyl-CoA + NADH + H+ (R04741, EC 1.1.1.35). Catalysed by 3-hydroxyacyl-CoA dehydrogenase / enoyl-CoA hydratase / 3-hydroxybutyryl-CoA epimerase: RGUI_0920; 3-hydroxyacyl-CoA dehydrogenase: RGUI_0224.
* trans-Dec-2-enoyl-CoA <=> (S)-Hydroxydecanoyl-CoA. (S)-Hydroxydecanoyl-CoA <=> trans-Dec-2-enoyl-CoA + H2O (R04744, EC 4.2.1.17). Catalysed by 3-hydroxyacyl-CoA dehydrogenase / enoyl-CoA hydratase / 3-hydroxybutyryl-CoA epimerase: RGUI_0920.
* (S)-Hydroxydecanoyl-CoA <=> 3-Oxodecanoyl-CoA. (S)-Hydroxydecanoyl-CoA + NAD+ <=> 3-Oxodecanoyl-CoA + NADH + H+ (R04743, EC 1.1.1.35). Catalysed by 3-hydroxyacyl-CoA dehydrogenase: RGUI_0224.
* trans-Oct-2-enoyl-CoA <=> (S)-3-Hydroxyoctanoyl-CoA. (S)-3-Hydroxyoctanoyl-CoA <=> trans-Oct-2-enoyl-CoA + H2O (R04746, EC 4.2.1.17). Catalysed by 3-hydroxyacyl-CoA dehydrogenase / enoyl-CoA hydratase / 3-hydroxybutyryl-CoA epimerase: RGUI_0920.
* (S)-3-Hydroxyoctanoyl-CoA <=> 3-Oxooctanoyl-CoA. (S)-3-Hydroxyoctanoyl-CoA + NAD+ <=> 3-Oxooctanoyl-CoA + NADH + H+ (R04745, EC 1.1.1.35). Catalysed by 3-hydroxyacyl-CoA dehydrogenase / enoyl-CoA hydratase / 3-hydroxybutyryl-CoA epimerase: RGUI_0920; 3-hydroxyacyl-CoA dehydrogenase: RGUI_0224.
* trans-Hex-2-enoyl-CoA <=> (S)-Hydroxyhexanoyl-CoA. (S)-Hydroxyhexanoyl-CoA <=> trans-Hex-2-enoyl-CoA + H2O (R04749, EC 4.2.1.17). Catalysed by 3-hydroxyacyl-CoA dehydrogenase / enoyl-CoA hydratase / 3-hydroxybutyryl-CoA epimerase: RGUI_0920.
* (S)-Hydroxyhexanoyl-CoA <=> 3-Oxohexanoyl-CoA. (S)-Hydroxyhexanoyl-CoA + NAD+ <=> 3-Oxohexanoyl-CoA + NADH + H+ (R04748, EC 1.1.1.35). Catalysed by 3-hydroxyacyl-CoA dehydrogenase / enoyl-CoA hydratase / 3-hydroxybutyryl-CoA epimerase: RGUI_0920; 3-hydroxyacyl-CoA dehydrogenase: RGUI_0224.
* 3-Oxohexanoyl-CoA <=> Butanoyl-CoA + Acetyl-CoA. Acetyl-CoA + Butanoyl-CoA <=> CoA + 3-Oxohexanoyl-CoA (R01177, EC 2.3.1.9). Catalysed by acetyl-CoA C-acetyltransferase: RGUI_0917, RGUI_2211, RGUI_2338, RGUI_2375, RGUI_3131.
* Crotonoyl-CoA <=> (S)-3-Hydroxybutanoyl-CoA. (S)-3-Hydroxybutanoyl-CoA <=> Crotonoyl-CoA + H2O (R03026, EC 4.2.1.17). Catalysed by 3-hydroxyacyl-CoA dehydrogenase / enoyl-CoA hydratase / 3-hydroxybutyryl-CoA epimerase: RGUI_0920.
* (S)-3-Hydroxybutanoyl-CoA <=> Acetoacetyl-CoA. (S)-3-Hydroxybutanoyl-CoA + NAD+ <=> Acetoacetyl-CoA + NADH + H+ (R01975, EC 1.1.1.35). Catalysed by 3-hydroxyacyl-CoA dehydrogenase / enoyl-CoA hydratase / 3-hydroxybutyryl-CoA epimerase: RGUI_0920; 3-hydroxyacyl-CoA dehydrogenase: RGUI_0224.
* Acetoacetyl-CoA <=> Acetyl-CoA. 2 Acetyl-CoA <=> CoA + Acetoacetyl-CoA (R00238, EC 2.3.1.9). Catalysed by acetyl-CoA C-acetyltransferase: RGUI_0917, RGUI_2211, RGUI_2338, RGUI_2375, RGUI_3131.
* Hexadecanoic acid <=> Palmitoyl-CoA. ATP + Hexadecanoic acid + CoA <=> AMP + Palmitoyl-CoA + Diphosphate (R01280, EC 6.2.1.3). Catalysed by long-chain-fatty-acid---CoA ligase: RGUI_1777, RGUI_2311.
* (S)-3-Hydroxybutanoyl-CoA <=> (R)-3-Hydroxybutanoyl-CoA (R03276, EC 5.1.2.3). Catalysed by 3-hydroxyacyl-CoA dehydrogenase / enoyl-CoA hydratase / 3-hydroxybutyryl-CoA epimerase: RGUI_0920.
* Acyl-carrier protein + Long-chain fatty acid <=> Long-chain acyl-[acyl-carrier protein]. ATP + Long-chain fatty acid + Acyl-carrier protein <=> AMP + Diphosphate + Long-chain acyl-[acyl-carrier protein] (R01406, EC 6.2.1.20). Catalysed by acyl-[acyl-carrier-protein]-phospholipid O-acyltransferase / long-chain-fatty-acid--[acyl-carrier-protein] ligase: RGUI_3980.
* Glutaryl-CoA => Crotonoyl-CoA. Glutaryl-CoA + FAD <=> FADH2 + Crotonoyl-CoA + CO2 (R02487, EC 1.3.8.6). Catalysed by glutaryl-CoA dehydrogenase: RGUI_1838.
* Primary alcohol <=> Aldehyde. Primary alcohol + NAD+ <=> Aldehyde + NADH + H+ (R00623, EC 1.1.1.1). Catalysed by S-(hydroxymethyl)glutathione dehydrogenase / alcohol dehydrogenase: RGUI_0958; alcohol dehydrogenase, propanol-preferring: RGUI_3476.
* Aldehyde <=> Fatty acid. Aldehyde + NAD+ + H2O <=> Fatty acid + NADH + H+ (R00631, EC 1.2.1.3). Catalysed by aldehyde dehydrogenase (NAD+): RGUI_0497, RGUI_2379, RGUI_3724, RGUI_4280.
* Oxidized rubredoxin => Reduced rubredoxin. 2 Reduced rubredoxin + NAD+ + H+ <=> 2 Oxidized rubredoxin + NADH (R02000, EC 1.18.1.3). Catalysed by 3-phenylpropionate/trans-cinnamate dioxygenase ferredoxin reductase component: RGUI_2695.

The pathway described above: Fatty acid degradation - Rhodovulum sp. P5
KEGG pathway rhc00071
Class: Metabolism > Lipid metabolism

## Modules complete in this genome
* beta-Oxidation, acyl-CoA synthesis (M00086)
